Pathway: Starch and sucrose metabolism - Oceanicola sp. D3
KEGG pathway ocd00500
Organism: Oceanicola sp. D3 (Prokaryotes > Bacteria > Alphaproteobacteria > Oceanicola)
Derived from the reference map by orthology, which does not show that the pathway is active here.
Class: Metabolism > Carbohydrate metabolism

[Glycogen biosynthesis, glucose-1P => glycogen/starch (module M00854, complete in this genome)]
1. D-Glucose 1-phosphate => UDP-glucose. UTP + D-Glucose 1-phosphate <=> Diphosphate + UDP-glucose (R00289, EC 2.7.7.9). Catalysed by UTP--glucose-1-phosphate uridylyltransferase: FHY55_12735, galU (FHY55_01175).
2. UDP-glucose => Amylose. Reaction R00292. No gene is listed for this step.
3. From the substrate of step 1: D-Glucose 1-phosphate => ADP-glucose. ATP + D-Glucose 1-phosphate <=> Diphosphate + ADP-glucose (R00948, EC 2.7.7.27). Catalysed by glucose-1-phosphate adenylyltransferase: glgC (FHY55_14005).
4. ADP-glucose => Amylose. ADP-glucose + Amylose <=> ADP + Amylose (R02421, EC 2.4.1.21). Catalysed by starch synthase: glgA (FHY55_14000).
5. Amylose <=> Starch (R02110, EC 2.4.1.18). Catalysed by 1,4-alpha-glucan branching enzyme: glgB (FHY55_14010).

[Further reactions]
  Starch => Maltodextrin. Starch + n H2O <=> (n+1) Maltodextrin (R11261, EC 3.2.1.68). Catalysed by isoamylase: glgX (FHY55_13995).
  D-Glucose 1-phosphate <=> D-Glucose 6-phosphate (R08639, EC 5.4.2.2). Catalysed by phosphoglucomutase: FHY55_13990.
  D-Glucose => D-Glucose 6-phosphate. ATP + D-Glucose <=> ADP + D-Glucose 6-phosphate (R00299, EC 2.7.1.2). Catalysed by glucokinase: FHY55_11370.
  D-Glucose 6-phosphate <=> D-Fructose 6-phosphate (R00771, EC 5.3.1.9). Catalysed by glucose-6-phosphate isomerase: FHY55_09615.
  Cellobiose => D-Glucose. Cellobiose + H2O <=> 2 D-Glucose (R00306, EC 3.2.1.21). Catalysed by beta-glucosidase: FHY55_11375.
  Cellodextrin => Cellobiose + D-Glucose. Cellodextrin + (n-2) H2O <=> (n-2) D-Glucose + Cellobiose (R02887, EC 3.2.1.21). Catalysed by beta-glucosidase: FHY55_11375.
  Maltose => D-Glucose. Maltose + H2O <=> 2 D-Glucose (R00028, EC 3.2.1.20). Catalysed by alpha-glucosidase: FHY55_11400, FHY55_14015.
  Sucrose => D-Glucose + D-Fructose. Sucrose + H2O <=> D-Fructose + D-Glucose (R00801, EC 3.2.1.20). Catalysed by alpha-glucosidase: FHY55_11400, FHY55_14015.
  D-Fructose => D-Fructose 6-phosphate. ATP + D-Fructose <=> ADP + D-Fructose 6-phosphate (R00760, EC 2.7.1.4). Catalysed by fructokinase: FHY55_15345.
  Sucrose <=> D-Fructose + D-Glucose 1-phosphate. Sucrose + Orthophosphate <=> D-Fructose + D-Glucose 1-phosphate (R00803, EC 2.4.1.7). Catalysed by sucrose phosphorylase: FHY55_16455.
  beta-D-Glucoside => D-Glucose. beta-D-Glucoside + H2O <=> D-Glucose + ROH (R03527, EC 3.2.1.21). Catalysed by beta-glucosidase: FHY55_11375.

[Compounds on the reference map, across all species]
UDP-glucose; D-Glucose; D-Fructose 6-phosphate; Sucrose; D-Glucose 6-phosphate; D-Fructose; D-Glucose 1-phosphate; Cellobiose; Maltose; Isomaltose; Starch; Dextran; GDP-glucose; ADP-glucose; CDP-glucose; beta-D-Glucose 1-phosphate; alpha,alpha'-Trehalose 6-phosphate; Amylose; Dextrin; Cellulose; beta-D-Glucoside; 1,3-beta-D-Glucan; Cyclomaltodextrin; alpha,alpha-Trehalose; alpha-D-Glucose 1,6-bisphosphate; Levanbiose; Cellodextrin; Maltodextrin; Sucrose 6'-phosphate; Maltose 6'-phosphate; (2,1-beta-D-Fructosyl)n; 6-Phospho-beta-D-glucosyl-(1,4)-D-glucose; 3-Ketosucrose; Levan; 1-alpha-D-[(1->4)-alpha-D-Glucosyl](n-1)-alpha-D-glucopyranoside; Sucrose 6-phosphate; alpha-Maltose 1-phosphate

[Modules complete in this genome]
  Glycogen biosynthesis, glucose-1P => glycogen/starch (M00854)

[Related pathways]
  Glycolysis / Gluconeogenesis; Amino sugar and nucleotide sugar metabolism
